D-arabinose degradation V in Hypericibacter adhaerens
Subsystem of Hypericibacter-adhaerens (paromita98/RECONSTRUCTION-OF-GENOME-SCALE-METABOLIC-MODEL), a genome-scale metabolic model of Hypericibacter adhaerens. It holds 29 reactions and 7 genes.

1. Glycerol:NAD+ oxidoreductase (rxn00763_c0), EC 1.1.1.21, 1.1.1.139
   NAD + Glycerol <=> H+ + NADH + D-Glyceraldehyde  (cytosol)
   Genes: NZ_CP042582_1_1403109_1404215 or NZ_CP042582_1_4538686_4539510 or NZ_CP042582_1_4682220_4681402

2. Glycerol:NADP+ oxidoreductase (rxn00765_c0), EC 1.1.1.21, 1.1.1.139
   NADP + Glycerol <=> H+ + NADPH + D-Glyceraldehyde  (cytosol)
   Genes: NZ_CP042582_1_2697268_2696261 or NZ_CP042582_1_4538686_4539510 or NZ_CP042582_1_4682220_4681402

3. Xylitol:NADP+ oxidoreductase (rxn01043_c0), EC 1.1.1.21, 1.1.1.139
   NADP + Xylitol <=> H+ + NADPH + Xylose  (cytosol)
   Genes: NZ_CP042582_1_4538686_4539510 or NZ_CP042582_1_4682220_4681402

4. L-Arabitol:NAD+ 1-oxidoreductase (rxn01290_c0), EC 1.1.1.21, 1.1.1.139
   NAD + L-Lyxitol <=> H+ + NADH + L-Arabinose  (cytosol)
   Genes: NZ_CP042582_1_4538686_4539510 or NZ_CP042582_1_4682220_4681402

5. L-Arabitol:NADP+ 1-oxidoreductase (rxn01291_c0), EC 1.1.1.21, 1.1.1.139
   NADP + L-Lyxitol <=> H+ + NADPH + L-Arabinose  (cytosol)
   Genes: NZ_CP042582_1_4538686_4539510 or NZ_CP042582_1_4682220_4681402

6. D-Glucitol:NADP+ 1-oxidoreductase (rxn01310_c0), EC 1.1.1.21, 1.1.1.139
   NADP + Sorbitol <=> H+ + D-Glucose + NADPH  (cytosol)
   Genes: NZ_CP042582_1_4538686_4539510 or NZ_CP042582_1_4682220_4681402

7. Propane-1,2-diol:NAD+ 1-oxidoreductase (rxn01879_c0), EC 1.1.1.55
   NADP + 1,2-Propanediol <=> H+ + NADPH + Lactaldehyde  (cytosol)
   Genes: NZ_CP042582_1_2697310_2696267 or NZ_CP042582_1_4538686_4539510 or NZ_CP042582_1_4682220_4681402

8. Lactaldehyde:NAD+ 1-oxidoreductase (rxn01835_c0), EC 1.1.1.21, 1.1.1.139
   NAD + Lactaldehyde <=> H+ + NADH + 2-Oxopropanal  (cytosol)
   Genes: NZ_CP042582_1_4538686_4539510 or NZ_CP042582_1_4682220_4681402

9. (R)-Lactaldehyde:NAD+ oxidoreductase (rxn01831_c0), EC 1.1.1.21, 1.1.1.139
   NAD + D-Lactaldehyde <=> H+ + NADH + 2-Oxopropanal  (cytosol)
   Genes: NZ_CP042582_1_4682202_4681402

10. Lactaldehyde:NAD+ 1-oxidoreductase (rxn15341_c0), EC 1.1.1.21, 1.1.1.139
   NAD + L-Lactaldehyde <=> H+ + NADH + 2-Oxopropanal  (cytosol)
   Genes: NZ_CP042582_1_4538686_4539510 or NZ_CP042582_1_4682220_4681402

11. D-arabinitol:NAD+ 2-oxidoreductase (D-ribulose-forming) (rxn04932_c0), EC 1.1.1.250
   NAD + D-Lyxitol <=> H+ + NADH + D-Ribulose  (cytosol)

12. ATP:D-ribulose 5-phosphotransferase (rxn01114_c0), EC 2.7.1.47
   ATP + D-Ribulose => H+ + ADP + D-Ribulose5-phosphate  (cytosol)
   Genes: NZ_CP042582_1_1165164_1163878

13. Alditol:NAD+ 1-oxidoreductase (rxn06252_c0), EC 1.1.1.21, 1.1.1.139
   NAD + Alditol <=> H+ + NADH + Aldose  (cytosol)
   Genes: NZ_CP042582_1_4538686_4539510 or NZ_CP042582_1_4682220_4681402

14. Alditol:NADP+ 1-oxidoreductase (rxn06253_c0), EC 1.1.1.21, 1.1.1.139
   NADP + Alditol <=> H+ + NADPH + Aldose  (cytosol)
   Genes: NZ_CP042582_1_4538686_4539510 or NZ_CP042582_1_4682220_4681402

15. galactitol:NAD+ 1-oxidoreductase (rxn11551_c0), EC 1.1.1.21, 1.1.1.139
   H+ + NADH + Galactose <=> NAD + Dulcose  (cytosol)
   Genes: NZ_CP042582_1_4538686_4539510 or NZ_CP042582_1_4682220_4681402

16. galactitol:NADP+ 1-oxidoreductase (rxn11552_c0), EC 1.1.1.21, 1.1.1.139
   H+ + NADPH + Galactose <=> NADP + Dulcose  (cytosol)
   Genes: NZ_CP042582_1_4538686_4539510 or NZ_CP042582_1_4682220_4681402

17. galactitol:NAD+ 1-oxidoreductase (rxn15122_c0), EC 1.1.1.21, 1.1.1.139
   H+ + NADH + beta D-Galactose <=> NAD + Dulcose  (cytosol)
   Genes: NZ_CP042582_1_4538686_4539510 or NZ_CP042582_1_4682220_4681402

18. galactitol:NAD+ 1-oxidoreductase (rxn15123_c0), EC 1.1.1.21, 1.1.1.139
   H+ + NADH + alpha-D-Galactose <=> NAD + Dulcose  (cytosol)
   Genes: NZ_CP042582_1_4538686_4539510 or NZ_CP042582_1_4682220_4681402

19. galactitol:NADP+ 1-oxidoreductase (rxn15126_c0), EC 1.1.1.21, 1.1.1.139
   H+ + NADPH + beta D-Galactose <=> NADP + Dulcose  (cytosol)
   Genes: NZ_CP042582_1_4538686_4539510 or NZ_CP042582_1_4682220_4681402

20. galactitol:NADP+ 1-oxidoreductase (rxn15127_c0), EC 1.1.1.21, 1.1.1.139
   H+ + NADPH + alpha-D-Galactose <=> NADP + Dulcose  (cytosol)
   Genes: NZ_CP042582_1_4538686_4539510 or NZ_CP042582_1_4682220_4681402

21. xylitol:NADP+ oxidoreductase (rxn15189_c0), EC 1.1.1.21, 1.1.1.139
   NADP + Xylitol <=> H+ + NADPH + alpha-D-Xylose  (cytosol)
   Genes: NZ_CP042582_1_4538686_4539510 or NZ_CP042582_1_4682220_4681402

22. xylitol:NADP+ oxidoreductase (rxn15190_c0), EC 1.1.1.21, 1.1.1.139
   NADP + Xylitol <=> H+ + NADPH + beta-D-Xylose  (cytosol)
   Genes: NZ_CP042582_1_4538686_4539510 or NZ_CP042582_1_4682220_4681402

23. L-Arabitol:NAD+ 1-oxidoreductase (rxn15238_c0), EC 1.1.1.21, 1.1.1.139
   NAD + L-Lyxitol <=> H+ + NADH + beta-L-Arabinose  (cytosol)
   Genes: NZ_CP042582_1_4538686_4539510 or NZ_CP042582_1_4682220_4681402

24. L-Arabitol:NADP+ 1-oxidoreductase (rxn15240_c0), EC 1.1.1.21, 1.1.1.139
   NADP + L-Lyxitol <=> H+ + NADPH + beta-L-Arabinose  (cytosol)
   Genes: NZ_CP042582_1_4538686_4539510 or NZ_CP042582_1_4682220_4681402

25. L-Arabitol:NAD+ 1-oxidoreductase (rxn15239_c0), EC 1.1.1.21, 1.1.1.139
   NAD + L-Lyxitol <=> H+ + NADH + alpha-L-Arabinose  (cytosol)
   Genes: NZ_CP042582_1_4538686_4539510 or NZ_CP042582_1_4682220_4681402

26. L-Arabitol:NADP+ 1-oxidoreductase (rxn15241_c0), EC 1.1.1.21, 1.1.1.139
   NADP + L-Lyxitol <=> H+ + NADPH + alpha-L-Arabinose  (cytosol)
   Genes: NZ_CP042582_1_4538686_4539510 or NZ_CP042582_1_4682220_4681402

27. Propane-1,2-diol:NAD+ 1-oxidoreductase (rxn15345_c0), EC 1.1.1.55
   NADP + (2S)-propane-1,2-diol <=> H+ + NADPH + L-Lactaldehyde  (cytosol)
   Genes: NZ_CP042582_1_2697310_2696267 or NZ_CP042582_1_4538686_4539510 or NZ_CP042582_1_4682220_4681402

28. Propane-1,2-diol:NAD+ 1-oxidoreductase (rxn15346_c0), EC 1.1.1.21, 1.1.1.139
   NADP + (R)-1,2-Propanediol <=> H+ + NADPH + D-Lactaldehyde  (cytosol)
   Genes: NZ_CP042582_1_4538686_4539510 or NZ_CP042582_1_4682220_4681402

29. D-arabinitol:NAD+ 2-oxidoreductase (D-ribulose-forming) (rxn15657_c0), EC 1.1.1.250
   NAD + D-Lyxitol <=> H+ + NADH + alpha-D-Ribulose  (cytosol)

Genes: NZ_CP042582_1_1403109_1404215, NZ_CP042582_1_4538686_4539510, NZ_CP042582_1_4682220_4681402, NZ_CP042582_1_2697268_2696261, NZ_CP042582_1_1165164_1163878, NZ_CP042582_1_4682202_4681402, NZ_CP042582_1_2697310_2696267